Organism: Montanilutibacter psychrotolerans. Proteins placed by automatic annotation (unreviewed entries).

Sub-pathway: UMP from uracil
Step 1 of 1: uracil phosphoribosyltransferase (EC 2.4.2.9). Genes: upp (EER27_02370, A0A3M8SY10)
  UMP + diphosphate = 5-phospho-alpha-D-ribose 1-diphosphate + uracil [RHEA:13017]

Pathway: UMP biosynthesis via salvage pathway (pyrimidine metabolism) in Montanilutibacter psychrotolerans.
